RASSF1
Organism: Homo sapiens

Predicted complexes listed under this subunit:
1. MAP1S, RASSF1 [hu.MAP2]
2. MAP1B, MAP1S, RASSF1 [hu.MAP2]
3. MAP1B, MAP1S, ELMOD3, RASSF1 [hu.MAP3]